RNA biosynthesis > RNA polymerase II-dependent transcription > upstream transcription pausing > regulatory protein (BDR)
Triticum aestivum, MapMan bin assignment (PLAZA 5.0)

Identifier: 15.3.7.1
Parent bin: RNA biosynthesis > RNA polymerase II-dependent transcription > upstream transcription pausing

Genes assigned to this bin (5):
- LOC123135717 (death-inducer obliterator 1)
- LOC123159511 (uncharacterized LOC123159511)
- TraesCS7D03G0828600
- LOC123148131 (uncharacterized LOC123148131)
- LOC123131813 (death-inducer obliterator 1)
